# Multi-process regulation > circadian clock system > morning element regulation

Organism: Tripterygium wilfordii
Source: MapMan bin assignment (PLAZA 5.0)

Multi-process regulation > circadian clock system > morning element regulation > activation factor (LWD) (2):
TWI34G1897, TWI32G0051

Multi-process regulation > circadian clock system > morning element regulation > activation factor (TCP20) (6):
- TWI34G0775
- TWI60G1078
- TWI18G0336
- TWI32G0247
- TWI36G0943
- TWI34G1853

Multi-process regulation > circadian clock system > morning element regulation > repression factor (CHE) (3):
TWI74G0100, TWI53G0636, TWI77G0512

Multi-process regulation > circadian clock system > morning element regulation > repression factor (TZP) (1):
- TWI73G0531

Identifier: 27.1.5
Parent bin: Multi-process regulation > circadian clock system
Child terms with annotated genes: Multi-process regulation > circadian clock system > morning element regulation > activation factor (LWD) (2); Multi-process regulation > circadian clock system > morning element regulation > activation factor (TCP20) (6); Multi-process regulation > circadian clock system > morning element regulation > repression factor (CHE) (3); Multi-process regulation > circadian clock system > morning element regulation > repression factor (TZP) (1)
